Organism: Flavobacterium omnivorum. Proteins placed by automatic annotation (unreviewed entries).

Member: ribonucleoside-diphosphate reductase (EC 1.17.4.1). Genes: SAMN04488062_101211 (A0A1G7VW43)
  a 2'-deoxyribonucleoside 5'-diphosphate + [thioredoxin]-disulfide + H2O = a ribonucleoside 5'-diphosphate + [thioredoxin]-dithiol [RHEA:23252]
Other members. Genes: SAMN04488062_101209 (A0A1G7VWQ7)

Pathway: DNA replication (genetic information processing) in Flavobacterium omnivorum.
